A KEGG organism pathway
Organism: Rhizobium brockwellii (Prokaryotes > Bacteria > Alphaproteobacteria > Rhizobium)
Projected from a reference pathway through KEGG orthologs, so not all of it need apply to this organism.

[Reactions]
2-Bromomaleylacetate => 2-Maleylacetate. 2-Bromomaleylacetate + NADH + H+ <=> 2-Maleylacetate + NAD+ + Bromide (R07781, EC 1.3.1.32). Catalysed by maleylacetate reductase: RLCC275e_24320, RLCC275e_25920.
Bromoxynil => 3,5-Dibromo-4-hydroxybenzamide. Bromoxynil + H2O <=> 3,5-Dibromo-4-hydroxybenzamide (R07780, EC 4.2.1.84). Catalysed by nitrile hydratase subunit alpha: nthA (RLCC275e_14065); nitrile hydratase subunit beta: nthB (RLCC275e_14060).

The pathway described above: Fluorobenzoate degradation - Rhizobium brockwellii
KEGG pathway rbw00364
Class: Metabolism > Xenobiotics biodegradation and metabolism
